Clusters of the STRING functional association network
Organism: Streptomyces nodosus
Each line gives the genes, then the name.

folD, AJE39713.1, fmt, AJE41123.1, folD-2, AJE44423.1 -> Formyl transferase, C-terminal, and Tetrahydrofolate dehydrogenase/cyclohydrolase
AJE38835.1, AJE38905.1, metK, AJE39890.1, AJE40301.1, ahcY, AJE41033.1, AJE41520.1, AJE42234.1, AJE43144.1, metE, AJE43973.1 -> Sulfur amino acid biosynthetic process
AJE38905.1, AJE41033.1, AJE41520.1, AJE42234.1, AJE43973.1 -> Cystathionine gamma-lyase activity, and Pyridoxal-phosphate dependent enzyme
AJE38835.1, metK, AJE39890.1, AJE40301.1, ahcY, metE -> S-methyltransferase activity, and S-adenosylmethionine metabolic process
AJE38753.1, AJE38902.1, AJE38903.1, AJE38904.1, AJE38906.1, AJE39085.1, AJE39193.1, argH, argG, argR, argD, argB, argJ, argC, AJE39987.1, AJE40115.1, dapA, dapD, asd, AJE40784.1, AJE40823.1, AJE41024.1, AJE41344.1, AJE41617.1, AJE41618.1, AJE41638.1, AJE41694.1, AJE41724.1, asd-2, AJE42050.1, rocD1, AJE42360.1, lysA, aguA, dapB, dapA-2, dapF, arcA, AJE43025.1, AJE43172.1, AJE43278.1, AJE43559.1, aspA1, AJE44073.1, AJE44214.1, AJE44215.1, AJE44305.1, AJE44435.1, argB-2 -> Mixed, incl. Lysine biosynthesis, and Arginine metabolic process
AJE39193.1, argH, argG, argR, argD, argB, argJ, argC, AJE40115.1, dapA, dapD, asd, AJE41024.1, AJE41694.1, AJE41724.1, asd-2, rocD1, AJE42360.1, lysA, dapB, dapA-2, dapF, arcA, AJE43025.1, AJE43559.1, AJE44305.1, AJE44435.1, argB-2 -> Lysine biosynthesis, and Arginine biosynthesis
AJE40115.1, dapA, dapD, asd, AJE41694.1, AJE41724.1, asd-2, AJE42360.1, dapB, dapA-2, dapF -> Lysine biosynthesis, and L-kynurenine metabolic process
AJE40115.1, dapA, asd, dapB, dapA-2 -> Diaminopimelate biosynthesis
argH, argG, argR, argD, argB, argJ, argC, rocD1, AJE43559.1, AJE44435.1, argB-2 -> Arginine biosynthesis, and Ornithine aminotransferase
argR, argD, argB, argJ, argC, argB-2 -> Arginine biosynthesis
AJE38753.1, AJE39085.1, AJE39987.1, AJE40784.1, AJE40823.1, AJE41344.1, AJE41638.1, AJE42050.1, aguA, AJE43172.1, AJE43278.1, aspA1, AJE44073.1, AJE44214.1, AJE44215.1 -> Alanine, aspartate and glutamate metabolism, and Amidase activity
AJE38753.1, AJE39085.1, AJE39987.1, AJE40784.1, AJE40823.1, AJE42050.1, aguA, AJE43172.1, AJE44214.1, AJE44215.1 -> Mixed, incl. Carbon-nitrogen hydrolase, and Alanine metabolic process
AJE38753.1, AJE39085.1, AJE40784.1, AJE40823.1, aguA -> Hydrolase activity, acting on carbon-nitrogen (but not peptide) bonds, in linear amidines, and Carbon-nitrogen hydrolase
AJE41344.1, AJE41638.1, AJE43278.1, aspA1, AJE44073.1 -> Asparagine synthase, and L-asparaginase II
AJE39350.1, AJE40771.1, AJE40772.1, AJE40773.1, AJE40774.1, AJE43345.1, AJE43346.1, AJE43350.1 -> Mixed, incl. Uncharacterised conserved protein UCP014753, and Phosphoglycerate dehydrogenase activity
AJE39837.1, AJE39839.1, AJE39840.1, AJE39841.1, AJE39842.1 -> Mixed, incl. Domain of unknown function DUF2510, and Glutamine synthetase, N-terminal domain
AJE38733.1, AJE38734.1, AJE38776.1, AJE38965.1, AJE38966.1, AJE39100.1, AJE39223.1, AJE39973.1, AJE40046.1, AJE40147.1, ctaB, AJE40173.1, AJE40338.1, AJE40339.1, AJE40340.1, AJE40341.1, AJE40342.1, AJE40344.1, AJE40345.1, AJE40346.1, AJE40642.1, AJE40866.1, AJE41292.1, AJE41491.1, nuoD, nuoA, nuoB, nuoC, nuoD-2, AJE41924.1, AJE41925.1, AJE41926.1, nuoH, nuoI, AJE41929.1, nuoK, AJE41931.1, AJE41932.1, nuoN, AJE41955.1, nuoB-2, AJE41957.1, nuoH-2, AJE41959.1, nuoK-2, AJE41961.1, AJE41962.1, nuoN-2, AJE42181.1, AJE43237.1, AJE43604.1, AJE44280.1, AJE44281.1, AJE44452.1, AJE44453.1 -> Oxidoreduction-driven active transmembrane transporter activity, and NAD(P)H-binding
AJE38776.1, AJE38965.1, AJE38966.1, AJE39100.1, AJE39223.1, AJE39973.1, AJE40046.1, AJE40147.1, ctaB, AJE40173.1, AJE40338.1, AJE40339.1, AJE40340.1, AJE40341.1, AJE40342.1, AJE40344.1, AJE40345.1, AJE40346.1, AJE40642.1, AJE40866.1, AJE41292.1, AJE41491.1, nuoD, nuoA, nuoB, nuoC, nuoD-2, AJE41924.1, AJE41925.1, AJE41926.1, nuoH, nuoI, AJE41929.1, nuoK, AJE41931.1, AJE41932.1, nuoN, AJE41955.1, nuoB-2, AJE41957.1, nuoH-2, AJE41959.1, nuoK-2, AJE41961.1, AJE41962.1, nuoN-2, AJE42181.1, AJE43237.1, AJE43604.1 -> Oxidoreduction-driven active transmembrane transporter activity, and NADH dehydrogenase
AJE38965.1, AJE38966.1, AJE40342.1, AJE40642.1, AJE40866.1, nuoD, nuoA, nuoB, nuoC, nuoD-2, AJE41924.1, AJE41925.1, AJE41926.1, nuoH, nuoI, AJE41929.1, nuoK, AJE41931.1, AJE41932.1, nuoN, AJE41955.1, nuoB-2, AJE41957.1, nuoH-2, AJE41959.1, nuoK-2, AJE41961.1, AJE41962.1, nuoN-2, AJE42181.1, AJE43237.1, AJE43604.1 -> NADH dehydrogenase (quinone) activity, and NADH dehydrogenase
AJE38966.1, AJE40342.1, AJE40642.1, nuoD, nuoA, nuoB, nuoC, nuoD-2, AJE41924.1, AJE41925.1, AJE41926.1, nuoH, nuoI, AJE41929.1, nuoK, AJE41931.1, AJE41932.1, nuoN, AJE41955.1, nuoB-2, AJE41957.1, nuoH-2, AJE41959.1, nuoK-2, AJE41961.1, AJE41962.1, nuoN-2 -> NADH dehydrogenase (quinone) activity
AJE40642.1, nuoD, nuoA, nuoB, nuoD-2, AJE41924.1, AJE41925.1, nuoH, nuoI, nuoK, AJE41931.1, AJE41932.1, nuoN, AJE41955.1, nuoB-2, AJE41957.1, nuoH-2, AJE41959.1, nuoK-2, AJE41961.1, AJE41962.1, nuoN-2 -> NADH dehydrogenase (quinone) activity
nuoD-2, AJE41924.1, AJE41925.1, nuoH, nuoI, nuoK, AJE41931.1, AJE41932.1, nuoN, AJE41955.1, nuoB-2, AJE41959.1, AJE41961.1 -> NADH dehydrogenase (quinone) activity
nuoD-2, AJE41924.1, AJE41925.1, nuoH, nuoI, AJE41931.1, AJE41932.1, nuoN -> Plasma membrane respirasome, and Proton-conducting membrane transporter
nuoK, AJE41955.1, nuoB-2, AJE41959.1, AJE41961.1 -> NADH dehydrogenase (ubiquinone) activity
nuoD, nuoA, nuoB, AJE41957.1, nuoH-2, nuoK-2, AJE41962.1, nuoN-2 -> NADH dehydrogenase (ubiquinone) activity
AJE38776.1, AJE39100.1, AJE39223.1, AJE39973.1, AJE40046.1, AJE40147.1, ctaB, AJE40173.1, AJE40338.1, AJE40339.1, AJE40340.1, AJE40341.1, AJE40344.1, AJE40345.1, AJE40346.1, AJE41292.1, AJE41491.1 -> Mixed, incl. Cytochrome-c oxidase activity, and Oxidoreductase activity, acting on diphenols and related substances as donors
AJE39223.1, AJE39973.1, AJE40173.1, AJE40338.1, AJE40339.1, AJE40340.1, AJE40341.1, AJE40344.1, AJE40345.1, AJE40346.1, AJE41292.1, AJE41491.1 -> Cytochrome-c oxidase activity, and Oxidoreductase activity, acting on diphenols and related substances as donors
AJE40339.1, AJE40340.1, AJE40341.1, AJE40344.1, AJE40345.1 -> Cytochrome-c oxidase activity, and Ubiquinol-cytochrome-c reductase activity
AJE39973.1, AJE40173.1, AJE40338.1, AJE41292.1, AJE41491.1 -> Oxidoreductase activity, acting on diphenols and related substances as donors, and Right handed beta helix domain
tatA, AJE40009.1, AJE40228.1, AJE41576.1, tatA-2, AJE41733.1, ftsH, tatB, tatA-3, AJE42919.1, AJE42920.1, AJE43060.1, AJE43212.1, AJE43736.1 -> Mixed, incl. TAT protein transport complex, and Rhomboid family
AJE40009.1, AJE40228.1, ftsH, AJE42919.1, AJE42920.1, AJE43060.1, AJE43736.1 -> Mixed, incl. Peptidase M16, N-terminal, and Rhomboid family
rpsN-2, rpmB, rpmG, rpmE2, rpsR-2 -> L28p-like, and Ribosomal protein S18
tatA, AJE41576.1, tatA-2, tatB, tatA-3 -> TAT protein transport complex
AJE38992.1, AJE39197.1, AJE39465.1, AJE43217.1, AJE44188.1 -> Mixed, incl. Glycerol metabolism, and Diacylglycerol kinase catalytic domain (presumed)
AJE39543.1, bioB, bioA, bioD, AJE39547.1, AJE41715.1, AJE41717.1, AJE43149.1, AJE43150.1, tdh, kbl, AJE43648.1, AJE43649.1, AJE44065.1 -> Mixed, incl. Biotin metabolic process, and D-arabinono-1,4-lactone oxidase
AJE39543.1, bioB, bioA, bioD, AJE39547.1 -> Biotin biosynthesis, and 8-amino-7-oxononanoate synthase activity
tdh, kbl, AJE43648.1, AJE43649.1, AJE44065.1 -> Mixed, incl. 8-amino-7-oxononanoate synthase activity, and L-threonine 3-dehydrogenase activity
AJE39124.1, AJE39125.1, AJE39126.1, AJE39922.1, AJE39924.1, AJE39925.1, AJE39926.1, AJE39928.1, AJE39929.1, AJE39933.1, AJE39934.1, AJE39935.1, AJE40207.1, AJE40208.1, AJE40557.1, AJE40602.1, AJE40628.1, AJE40629.1, AJE40630.1, lepA, AJE41908.1, AJE42099.1, AJE42100.1, AJE43296.1, AJE44143.1 -> Mixed, incl. ANL, N-terminal domain, and Domain of unknown function DUF202
AJE39124.1, AJE39125.1, AJE39126.1, AJE40557.1, AJE40602.1, AJE40628.1, AJE40629.1, AJE40630.1, lepA, AJE41908.1, AJE43296.1, AJE44143.1 -> Mixed, incl. ANL, N-terminal domain, and Positive regulation of translation
AJE40557.1, AJE40630.1, AJE41908.1, AJE43296.1, AJE44143.1 -> ANL, N-terminal domain
